Organism: Rattus norvegicus (translated from human by orthology)

Regulation collected from pathway and interaction resources:
Phosphorylation at Thr644 by Rock1 [PhosphoSite, SIGNOR; PMID 22937917]

Target: Ppp1r12b
Identifier: D3ZIC4